Protoporphyrin-IX biosynthesis in Tolypothrix tenuis PCC 7101

Class: Porphyrin-containing compound metabolism. Proteins placed by automatic annotation (unreviewed entries).

Sub-pathway: 5-aminolevulinate from L-glutamyl-tRNA(Glu)
Step 1 of 2: glutamyl-tRNA reductase (EC 1.2.1.70). Genes: hemA (NIES37_53300, A0A1Z4N6K8)
  (S)-4-amino-5-oxopentanoate + tRNA(Glu) + NADP(+) = L-glutamyl-tRNA(Glu) + NADPH + H(+) [RHEA:12344]
Step 2 of 2: glutamate-1-semialdehyde 2,1-aminomutase (EC 5.4.3.8). Genes: hemL (NIES37_66010, A0A1Z4NA27)
  (S)-4-amino-5-oxopentanoate = 5-aminolevulinate [RHEA:14265]

Sub-pathway: coproporphyrinogen-III from 5-aminolevulinate
Step 1 of 4: porphobilinogen synthase (EC 4.2.1.24). Genes: NIES37_58230 (A0A1Z4N7X3)
  2 5-aminolevulinate = porphobilinogen + 2 H2O + H(+) [RHEA:24064]
Step 4 of 4: uroporphyrinogen decarboxylase (EC 4.1.1.37). Genes: hemE (NIES37_27920, A0A1Z4MZC1)
  uroporphyrinogen III + 4 H(+) = coproporphyrinogen III + 4 CO2 [RHEA:19865]

Sub-pathway: protoporphyrinogen-IX from coproporphyrinogen-III (AdoMet route)
Step 1 of 1: coproporphyrinogen dehydrogenase (EC 1.3.98.3). Genes: NIES37_07670 (A0A1Z4MTN1), NIES37_40820 (A0A1Z4N2Z9)
  coproporphyrinogen III + 2 S-adenosyl-L-methionine = protoporphyrinogen IX + 2 5'-deoxyadenosine + 2 L-methionine + 2 CO2 [RHEA:15425]

Sub-pathway: protoporphyrinogen-IX from coproporphyrinogen-III (O2 route)
Step 1 of 1: coproporphyrinogen oxidase (EC 1.3.3.3). Genes: hemF (NIES37_11200, A0A1Z4MUT5), hemF (NIES37_66470, A0A1Z4NA81)
  coproporphyrinogen III + O2 + 2 H(+) = protoporphyrinogen IX + 2 CO2 + 2 H2O [RHEA:18257]

Sub-pathway: protoporphyrin-IX from protoporphyrinogen-IX
Step 1 of 1. Genes: NIES37_63700 (A0A1Z4N9D1)
  protoporphyrinogen IX + 3 A = protoporphyrin IX + 3 AH2 [RHEA:62000]
